Photosynthesis > photophosphorylation > linear electron flow > ferredoxin-NADP reductase (FNR) activity
Chara braunii, MapMan bin assignment (PLAZA 5.0)

Identifier: 1.1.5.2
Parent bin: Photosynthesis > photophosphorylation > linear electron flow
Child terms with annotated genes: Photosynthesis > photophosphorylation > linear electron flow > ferredoxin-NADP reductase (FNR) activity > ferredoxin-NADP oxidoreductase (1); Photosynthesis > photophosphorylation > linear electron flow > ferredoxin-NADP reductase (FNR) activity > FNR-regulatory protein (LIR1) (1)

Photosynthesis > photophosphorylation > linear electron flow > ferredoxin-NADP reductase (FNR) activity > ferredoxin-NADP oxidoreductase (1):
CBR_g12714

Photosynthesis > photophosphorylation > linear electron flow > ferredoxin-NADP reductase (FNR) activity > FNR-regulatory protein (LIR1) (1):
CBR_g20422
